A KEGG organism pathway
Organism: Necator americanus (New World hookworm) (Eukaryotes > Animals > other Ecdysozoa > Nematodes)
Projected from a reference pathway through KEGG orthologs, so not all of it need apply to this organism.

Genes:
- NECAME_00335: transcription factor IIA, alpha/beta subunit [K03122]
- NECAME_15110: Transcription initiation factor IIA, gamma subunit, helical domain protein [K03123]
- NECAME_06581: transcription factor TFIIB repeat-containing domain protein [K03124]
- NECAME_03068: transcription factor TFIID [K03120]
- NECAME_08478: transcription factor TFIID [K03120]
- NECAME_03354: hypothetical protein [K23358; EC 2.3.1.48]
- NECAME_02609: hypothetical protein [K03128]
- NECAME_16529: TAFII55 protein conserved region [K03132]
- NECAME_04197: hypothetical protein [K14649]
- NECAME_08468: hypothetical protein [K03129]
- NECAME_13255: transcription initiation factor TFIID subunit
- NECAME_14339: hypothetical protein [K03131]
- NECAME_16950: hypothetical protein [K03131]
- NECAME_10158: transcription initiation factor IID, subunit [K03133]
- NECAME_10153: hTAFII28-like protein conserved region [K03135]
- NECAME_16952: transcription initiation factor IID, subunit [K03127]
- NECAME_11740: TFIIE beta subunit core domain protein [K03137]
- NECAME_06717: transcription initiation factor IIF, beta subunit [K03139; EC 5.6.2.-]
- NECAME_02630: BSD domain protein [K03141]
- NECAME_07146: transcription factor ssl1 [K03142]
- NECAME_05649: transcription factor tfb4 [K03143]
- NECAME_06669: transcription factor Tfb2 [K03144]
- NECAME_19500: DNA repair helicase rad25 [K10843; EC 5.6.2.4]
- NECAME_03495: DNA repair helicase [K10844; EC 5.6.2.3]
- NECAME_15408: CDK-activating kinase assembly factor MAT1 [K10842]
- NECAME_15323: cyclin ccl1 [K06634]

This pathway is Basal transcription factors - Necator americanus (New World hookworm).
KEGG pathway nai03022
Class: Genetic Information Processing > Transcription
